Dimethylallyl diphosphate biosynthesis in Sulfurimonas autotrophica DSM 16294

Class: Isoprenoid biosynthesis. Proteins placed by automatic annotation (unreviewed entries).

Sub-pathway: dimethylallyl diphosphate from (2E)-4-hydroxy-3-methylbutenyl diphosphate
Step 1 of 1: 4-hydroxy-3-methylbut-2-enyl diphosphate reductase (EC 1.17.7.4). Genes: ispH (Saut_0918, E0URM3)
  dimethylallyl diphosphate + 2 oxidized [2Fe-2S]-[ferredoxin] + H2O = (2E)-4-hydroxy-3-methylbut-2-enyl diphosphate + 2 reduced [2Fe-2S]-[ferredoxin] + 2 H(+) [RHEA:24825]
  isopentenyl diphosphate + 2 oxidized [2Fe-2S]-[ferredoxin] + H2O = (2E)-4-hydroxy-3-methylbut-2-enyl diphosphate + 2 reduced [2Fe-2S]-[ferredoxin] + 2 H(+) [RHEA:24488]
